Reactions with no subsystem in unclassified Clostridiales 5 (metagenomic species pangenome msp_0536) (part 1 of 2)
Subsystem of Gut microbiome atlas model msp_0536, a genome-scale metabolic model of unclassified Clostridiales 5 (metagenomic species pangenome msp_0536). It holds 431 reactions.

1. CoA:NAD+ oxidoreductase, EC 1.8.1.14
   NADH + H+ + CoA-disulfide -> NAD + 2 CoA  (cytosol)

2. Triphosphate phosphohydrolase, EC 3.6.1.25, 3.6.1.1
   Phosphate + PPi -> H2O + Triphosphate  (cytosol)

3. ATP:polyphosphate phosphotransferase, EC 2.7.4.1
   ADP + H+ + Triphosphate -> ATP + PPi  (cytosol)

4. adenylate kinase (Inorganic triphosphate), EC 2.7.4.3
   AMP + H+ + Triphosphate <-> ADP + PPi  (cytosol)

5. S-Adenosyl-L-homocysteine aminohydrolase, EC 3.5.4.28
   NH3 + S-Inosyl-L-homocysteine -> H2O + S-Adenosyl-homocysteine + H+  (cytosol)

6. S-Adenosyl-L-methionine:uroporphyrin-III C-methyltransferase, EC 2.1.1.107
   2 S-Adenosyl-L-methionine + 2 H+ + Uroporphyrin III <-> 2 S-Adenosyl-homocysteine + Sirohydrochlorin  (cytosol)

7. uroporphyrinogen methyltransferase, EC 2.1.1.107
   2 S-Adenosyl-L-methionine + UroporphyrinogenIII <-> 2 S-Adenosyl-homocysteine + 4 H+ + Sirohydrochlorin  (cytosol)

8. sirohydrochlorin ferrochelatase
   Fe2+ + Sirohydrochlorin <-> 2 H+ + Siroheme  (cytosol)

9. Biomass_Bacteria
   54.613 H2O + 59.98 ATP + 0.001787 NAD + 4.5e-05 NADH + 0.000335 NADPH + 0.000112 NADP + 0.000168 CoA + 0.01128 NH3 + 0.000223 FAD + 0.000223 Pyridoxal phosphate + 0.000223 S-Adenosyl-L-methionine + 0.000279 Acetyl-CoA + 0.2557 L-Glutamate + 0.000223 Heme + 0.003008 Mn2+ + 0.5953 Glycine + 0.003008 Zn2+ + 0.4991 L-Alanine + 0.2091 GTP + 0.3334 L-Lysine + 0.2342 L-Aspartate + 0.000223 GSH + 0.00376 Sulfate + 0.2874 L-Arginine + 0.1298 CTP + 0.2557 L-Glutamine + 0.2097 L-Serine + 0.000223 TPP + 0.003008 Cu2+ + 0.1493 L-Methionine + 0.1401 UTP + 0.004512 Ca2+ + 0.05523 L-Tryptophan + 0.18 L-Phenylalanine + 0.134 L-Tyrosine + 3.1e-05 Malonyl-CoA + 9.8e-05 Succinyl-CoA + 0.08899 L-Cysteine + 0.000223 Tetrahydrofolate + 0.004512 Cl- + 0.4378 L-Leucine + 0.02481 dATP + 0.03327 Putrescine + 0.0921 L-Histidine + 0.000223 5-10-Methylenetetrahydrofolate + 0.2148 L-Proline + 0.2342 L-Asparagine + 0.003008 Co2+ + 0.4119 L-Valine + 0.2465 L-Threonine + 0.000223 10-Formyltetrahydrofolate + 0.000223 Chorismate + 0.000223 Riboflavin + 0.02561 dGTP + 0.007519 Mg + 0.006744 Spermidine + 0.2823 L-Isoleucine + 0.000223 5-Methyltetrahydrofolate + 0.02561 dCTP + 0.02481 TTP + 0.000223 Siroheme + 5.5e-05 Bactoprenyl diphosphate + 0.006767 Fe2+ + 0.006767 fe3 + 0.001345 two linked disacharide tripeptide murein units (uncrosslinked, middle of chain) + 0.000605 two disacharide linked murein units, tripeptide crosslinked tetrapeptide (A2pm->D-ala) (middle of chain) + 0.005381 two linked disacharide tetrapeptide murein units (uncrosslinked, middle of chain) + 0.005448 two disacharide linked murein units, tetrapeptide corsslinked tetrapeptide (A2pm->D-ala) (middle of chain) + 0.000673 three disacharide linked murein units (tetrapeptide crosslinked tetrapeptide (A2pm->D-ala) & tetrapeptide corsslinked tetrapeptide (A2pm->D-ala)) (middle of chain) -> 59.81 ADP + 58.8062 Phosphate + 0.7498 PPi + 59.81 H+ + Biomass  (cytosol)

10. Acetamide amidohydrolase, EC 3.5.1.4
   H2O + Acetamide -> NH3 + Acetate  (cytosol)

11. ATP:D-fructose 6-phosphotransferase, EC 2.7.1.1, 2.7.1.4
   ATP + D-Fructose -> ADP + D-fructose-6-phosphate  (cytosol)

12. Pyrophosphate:D-fructose-6-phosphate 1-phosphotransferase, EC 2.7.1.90
   PPi + D-fructose-6-phosphate -> Phosphate + H+ + D-fructose-1,6-bisphosphate  (cytosol)

13. CTP:D-fructose-6-phosphate 1-phosphotransferase, EC 2.7.1.11
   CTP + D-fructose-6-phosphate -> CDP + D-fructose-1,6-bisphosphate  (cytosol)

14. CTP:pyruvate O2-phosphotransferase, EC 2.7.1.40
   Phosphoenolpyruvate + CDP -> Pyruvate + CTP  (cytosol)

15. Cystathionine L-homocysteine-lyase (deaminating), EC 4.4.1.8
   H2O + Cystathionine <-> NH3 + Pyruvate + Homocysteine  (cytosol)

16. rxn05938, EC 1.2.7.1
   CoA + Pyruvate + Oxidizedferredoxin -> CO2 + Acetyl-CoA + H+ + Reducedferredoxin  (cytosol)

17. Acetyl-CoA:kanamycin-B N6'-acetyltransferase, EC 2.3.1.82
   Acetyl-CoA + Bekanamycin -> CoA + H+ + N6'-Acetylkanamycin-B  (cytosol)

18. Acetyl-CoA:chloramphenicol O3-acetyltransferase, EC 2.3.1.28
   Acetyl-CoA + Chloramphenicol -> CoA + Chloramphenicol 3-acetate  (cytosol)

19. Acetyl-CoA:N-hydroxyarylamine O-acetyltransferase, EC 2.3.1.118
   Acetyl-CoA + N-Hydroxyarylamine -> CoA + N-Acetoxyarylamine  (cytosol)

20. acetyl-CoA:anthranilate acetyltransferase, EC 2.3.1.118
   Acetyl-CoA + Anthranilate -> CoA + N-Acetylanthranilate  (cytosol)

21. Spermidine acetyltransferase (N8), EC 2.3.1.57
   Acetyl-CoA + Spermidine -> CoA + H+ + N8-Acetylspermidine  (cytosol)

22. Spermidine acetyltransferase (spermine), EC 2.3.1.57
   2 Acetyl-CoA + Spermine -> 2 CoA + 2 H+ + N1,N12-Diacetylspermine  (cytosol)

23. alpha-ketoglutarate:CoA ligase, EC 4.1.3.-
   Acetyl-CoA + 2-Oxoglutarate -> CoA + H+ + trans-homoaconitate  (cytosol)

24. Acetyl-CoA:N-hydroxyarylamine O-acetyltransferase, EC 2.3.1.118
   Acetyl-CoA + N-Hydroxyarylamine -> CoA + N-(Acetyloxy)benzenamine  (cytosol)

25. Acetyl-CoA:histone acetyltransferase, EC 2.3.1.48
   Acetyl-CoA + Histone-L-lysine -> CoA + Acetylhistone  (cytosol)

26. acetyl-CoA:phosphinothricin N-acetyltransferase, EC 2.3.1.183
   Acetyl-CoA + Phosphinothricin <-> CoA + N-Acetylphinothricin  (cytosol)

27. 2-oxoglutarate synthase (rev), EC 1.2.7.3
   CO2 + H+ + Succinyl-CoA + Reducedferredoxin <-> CoA + 2-Oxoglutarate + Oxidizedferredoxin  (cytosol)

28. 4-Hydroxy-L-glutamate:2-oxoglutarate aminotransferase, EC 2.6.1.23, 2.6.1.1
   2-Oxoglutarate + 4-Hydroxy-L-glutamate <-> L-Glutamate + 4-Hydroxy-2-oxoglutarate  (cytosol)

29. rxn11732, EC 1.1.1.95
   NADH + 2-Oxoglutarate + H+ -> NAD + 2-Hydroxyglutarate  (cytosol)

30. Reduced ferredoxin:H+ oxidoreductase, EC 1.12.7.2
   2 Oxidizedferredoxin + H2 -> 2 H+ + 2 Reducedferredoxin  (cytosol)

31. 2-oxobutanoate:ferredoxin 2-oxidoreductase (CoA-propionylating), EC 1.2.7.1, 1.2.7.2
   CoA + 2-Oxobutyrate + Oxidizedferredoxin <-> CO2 + H+ + Propionyl-CoA + Reducedferredoxin  (cytosol)

32. 3-(indol-3-yl)pyruvate:ferredoxin oxidoreductase, EC 1.2.7.8
   CO2 + H+ + S-2-(Indol-3-yl)acetyl-CoA + Reducedferredoxin -> CoA + Indolepyruvate + Oxidizedferredoxin  (cytosol)

33. PDH2, EC 1.2.7.1
   CoA + Pyruvate + FMN + H+ -> CO2 + Acetyl-CoA + FMNH2  (cytosol)

34. TMDSf, EC 2.1.1.45
   5-10-Methylenetetrahydrofolate + dUMP + FMNH2 <-> FMN + Tetrahydrofolate + dTMP  (cytosol)

35. 5,6,7,8-Tetrahydrofolate:NAD+ oxidoreductase, EC 1.5.1.3
   NAD + Tetrahydrofolate -> NADH + 3 H+ + Folate  (cytosol)

36. 5,6,7,8-Tetrahydrofolate:NADP+ oxidoreductase, EC 1.5.1.3
   NADP + Tetrahydrofolate -> NADPH + 3 H+ + Folate  (cytosol)

37. Hypothetical enzyme
   H2O + Pyruvate + Glyceraldehyde3-phosphate -> Phosphate + CO2 + 1-Deoxy-D-xylulose  (cytosol)

38. thiazole synthesis from xylulose
   L-Tyrosine + L-Cysteine + 1-Deoxy-D-xylulose -> H2O + CO2 + NH3 + Pyruvate + 2 H+ + 4-Methyl-5--2-hydroxyethyl-thiazole + 4-Hydroxy-benzylalcohol  (cytosol)

39. rxn90004, EC 2.7.1.40
   Pyruvate + dCTP <-> Phosphoenolpyruvate + dCDP  (cytosol)

40. UTP:pyruvate O2-phosphotransferase, EC 2.7.1.40
   UDP + Phosphoenolpyruvate -> Pyruvate + UTP  (cytosol)

41. rxn90005, EC 2.7.1.40
   Pyruvate + TTP <-> Phosphoenolpyruvate + dTDP  (cytosol)

42. ITP:pyruvate O2-phosphotransferase, EC 2.7.1.40
   Phosphoenolpyruvate + IDP -> Pyruvate + ITP  (cytosol)

43. ITP:D-hexose 6-phosphotransferase, EC 2.7.1.1
   D-Glucose + ITP -> D-glucose-6-phosphate + IDP  (cytosol)

44. D-Glucose-6-phosphate ketol-isomerase, EC 5.3.1.9
   D-glucose-6-phosphate <-> D-fructose-6-phosphate  (cytosol)

45. UTP:D-fructose-6-phosphate 1-phosphotransferase, EC 2.7.1.11
   UTP + D-fructose-6-phosphate -> UDP + D-fructose-1,6-bisphosphate  (cytosol)

46. ITP:D-fructose-6-phosphate 1-phosphotransferase, EC 2.7.1.11
   ITP + D-fructose-6-phosphate -> IDP + D-fructose-1,6-bisphosphate  (cytosol)

47. ITP:D-hexose 6-phosphotransferase, EC 2.7.1.1
   ITP + D-Hexose <-> IDP + D-Hexose 6-phosphate  (cytosol)

48. adentylate kinase (ITP), EC 2.7.4.3
   AMP + ITP <-> ADP + IDP  (cytosol)

49. ITP:D-hexose 6-phosphotransferase, EC 2.7.1.1
   ITP + D-Fructose -> D-fructose-6-phosphate + IDP  (cytosol)

50. ITP:D-hexose 6-phosphotransferase, EC 2.7.1.1
   ITP + D-Mannose -> IDP + D-mannose-6-phosphate  (cytosol)

51. ITP:Sedoheptulose 7-phosphate 1-phosphotransferase, EC 2.7.1.11
   ITP + Sedoheptulose7-phosphate -> IDP + Sedoheptulose 1,7-bisphosphate  (cytosol)

52. ITP:D-hexose 6-phosphotransferase, EC 2.7.1.1
   ITP + GLUM -> IDP + D-Glucosamine phosphate  (cytosol)

53. ITP:D-hexose 6-phosphotransferase, EC 2.7.1.1
   ITP + Sorbitol -> IDP + Sorbitol 6-phosphate  (cytosol)

54. UTP:Sedoheptulose 7-phosphate 1-phosphotransferase, EC 2.7.1.11
   UTP + Sedoheptulose7-phosphate -> UDP + Sedoheptulose 1,7-bisphosphate  (cytosol)

55. UDP-N-acetylglucosamine diphosphorylase, EC 2.7.7.23
   UTP + N-Acetyl-D-glucosamine1-phosphate <-> PPi + UDP-N-acetyl-D-galactosamine  (cytosol)

56. UDP-N-acetyl-D-galactosamine pyrophosphohydrolase (periplasm), EC 3.6.1.45
   H2O + UDP-N-acetyl-D-galactosamine -> UMP + N-Acetyl-D-galactosamine 1-phosphate  (cytosol)

57. UDPMurAc(oyl-L-Ala-D-gamma-Glu-L-Lys-D-Ala-D-Ala):undecaprenyl-, EC 2.7.8.13
   Undecaprenylphosphate + UDP-N-acetylmuramoyl-L-alanyl-D-glutamyl-L-lysyl-D-alanyl-D-alanine <-> UMP + N-acetylmuramoyl-L-alanyl-D-glutamyl-L-lysyl-D-alanyl-D-alanine-diphosphoundecaprenol  (cytosol)

58. UDP-N-acetylglucosamine-N-acetylmuramyl-(pentapeptide)pyrophosphoryl-undecaprenol N-acetylglucosamine transferase, EC 2.4.1.227
   UDP-N-acetylglucosamine + N-acetylmuramoyl-L-alanyl-D-glutamyl-L-lysyl-D-alanyl-D-alanine-diphosphoundecaprenol <-> UDP + Undecaprenyl-diphospho-N-acetylmuramoyl-(N-acetylglucosamine)-L-alanyl-D-glutamyl-L-lysyl-D-alanyl-D-alanine  (cytosol)

59. Undecaprenyl-diphospho-N-acetylmuramoyl-(N-acetylglucosamine)-, EC 6.3.1.2
   ATP + NH3 + Undecaprenyl-diphospho-N-acetylmuramoyl-(N-acetylglucosamine)-L-alanyl-D-glutamyl-L-lysyl-D-alanyl-D-alanine -> ADP + Phosphate + H+ + Undecaprenyl-diphospho-N-acetylmuramoyl-(N-acetylglucosamine)-L-alanyl-D-glutaminyl-L-lysyl-D-alanyl-D-alanine  (cytosol)

60. 4-hydroxy-benzyl-alcohol dehydrogenase
   NAD + 4-Hydroxy-benzylalcohol <-> NADH + H+ + p-Hydroxybenzaldehyde  (cytosol)

61. CTP:Sedoheptulose 7-phosphate 1-phosphotransferase, EC 2.7.1.11
   CTP + Sedoheptulose7-phosphate -> CDP + Sedoheptulose 1,7-bisphosphate  (cytosol)

62. CDP-diacylglycerol synthetase (n-C12:0), EC 2.7.7.41
   CTP + 1,2-didodecanoyl-sn-glycerol 3-phosphate <-> PPi + CDP-1,2-didodecanoylglycerol  (cytosol)

63. Phosphatidylglycerol synthase (n-C12:0), EC 2.7.8.5
   Glycerol-3-phosphate + CDP-1,2-didodecanoylglycerol <-> CMP + Phosphatidylglycerophosphate didodecanoyl  (cytosol)

64. phosphatidylglycerol phosphate phosphatase (n-C14:0), EC 3.1.3.27
   H2O + Phosphatidylglycerophosphate didodecanoyl -> Phosphate + H+ + Phosphatidylglycerol didodecanoyl  (cytosol)

65. CDP-diacylglycerol synthetase (n-C14:0), EC 2.7.7.41
   CTP + 1,2-ditetradecanoyl-sn-glycerol 3-phosphate <-> PPi + CDP-1,2-ditetradecanoylglycerol  (cytosol)

66. Phosphatidylglycerol synthase (n-C14:0), EC 2.7.8.5
   Glycerol-3-phosphate + CDP-1,2-ditetradecanoylglycerol <-> CMP + Phosphatidylglycerophosphate ditetradecanoyl  (cytosol)

67. phosphatidylglycerol phosphate phosphatase (n-C14:0), EC 3.1.3.27
   H2O + Phosphatidylglycerophosphate ditetradecanoyl -> Phosphate + H+ + Phosphatidylglycerol ditetradecanoyl  (cytosol)

68. CDP-diacylglycerol synthetase (n-C14:1), EC 2.7.7.41
   CTP + 1,2-ditetradec-7-enoyl-sn-glycerol 3-phosphate <-> PPi + CDP-1,2-ditetradec-7-enoylglycerol  (cytosol)

69. Phosphatidylglycerol synthase (n-C14:1), EC 2.7.8.5
   Glycerol-3-phosphate + CDP-1,2-ditetradec-7-enoylglycerol <-> CMP + Phosphatidylglycerophosphate ditetradec-7-enoyl  (cytosol)

70. phosphatidylglycerol phosphate phosphatase (n-C14:1), EC 3.1.3.27
   H2O + Phosphatidylglycerophosphate ditetradec-7-enoyl -> Phosphate + H+ + Phosphatidylglycerol ditetradec-7-enoyl  (cytosol)

71. CDP-diacylglycerol synthetase (n-C16:0), EC 2.7.7.41
   CTP + 1,2-dihexadecanoyl-sn-glycerol 3-phosphate <-> PPi + CDP-1,2-dihexadecanoylglycerol  (cytosol)

72. Phosphatidylglycerol synthase (n-C16:0), EC 2.7.8.5
   Glycerol-3-phosphate + CDP-1,2-dihexadecanoylglycerol -> CMP + Phosphatidylglycerophosphate dihexadecanoyl  (cytosol)

73. phosphatidylglycerol phosphate phosphatase (n-C16:0), EC 3.1.3.27
   H2O + Phosphatidylglycerophosphate dihexadecanoyl -> Phosphate + H+ + Phosphatidylglycerol dihexadecanoyl  (cytosol)

74. CDP-diacylglycerol synthetase (n-C16:1), EC 2.7.7.41
   CTP + 1,2-dihexadec-9-enoyl-sn-glycerol 3-phosphate <-> PPi + CDP-1,2-dihexadec-9-enoylglycerol  (cytosol)

75. Phosphatidylglycerol synthase (n-C16:1), EC 2.7.8.5
   Glycerol-3-phosphate + CDP-1,2-dihexadec-9-enoylglycerol <-> CMP + Phosphatidylglycerophosphate dihexadec-9-enoyl  (cytosol)

76. phosphatidylglycerol phosphate phosphatase (n-C16:1), EC 3.1.3.27
   H2O + Phosphatidylglycerophosphate dihexadec-9-enoyl -> Phosphate + H+ + Phosphatidylglycerol dihexadec-9-enoyl  (cytosol)

77. CDP-diacylglycerol synthetase (n-C18:0), EC 2.7.7.41
   CTP + 1,2-dioctadecanoyl-sn-glycerol 3-phosphate <-> PPi + CDP-1,2-dioctadecanoylglycerol  (cytosol)

78. Phosphatidylglycerol synthase (n-C18:0), EC 2.7.8.5
   Glycerol-3-phosphate + CDP-1,2-dioctadecanoylglycerol <-> CMP + Phosphatidylglycerophosphate dioctadecanoyl  (cytosol)

79. phosphatidylglycerol phosphate phosphatase (n-C18:0), EC 3.1.3.27
   H2O + Phosphatidylglycerophosphate dioctadecanoyl -> Phosphate + H+ + Phosphatidylglycerol dioctadecanoyl  (cytosol)

80. CDP-diacylglycerol synthetase (n-C18:1), EC 2.7.7.41
   CTP + 1,2-dioctadec-11-enoyl-sn-glycerol 3-phosphate <-> PPi + CDP-1,2-dioctadec-11-enoylglycerol  (cytosol)

81. Phosphatidylglycerol synthase (n-C18:1), EC 2.7.8.5
   Glycerol-3-phosphate + CDP-1,2-dioctadec-11-enoylglycerol <-> CMP + Phosphatidylglycerophosphate dioctadec-11-enoyl  (cytosol)

82. phosphatidylglycerol phosphate phosphatase (n-C18:1), EC 3.1.3.27
   H2O + Phosphatidylglycerophosphate dioctadec-11-enoyl -> Phosphate + H+ + Phosphatidylglycerol dioctadec-11-enoyl  (cytosol)

83. ribonucleoside-triphosphate reductase (CTP) (flavodoxin)
   CTP + flavodoxin (reduced) <-> H2O + dCTP + flavodoxin (oxidized)  (cytosol)

84. flavodoxin reductase (NADPH), EC 1.18.1.2
   NADPH + H+ + flavodoxin (oxidized) <-> NADP + flavodoxin (reduced)  (cytosol)

85. ribonucleoside-triphosphate reductase (ATP) (flavodoxin)
   ATP + flavodoxin (reduced) <-> H2O + dATP + flavodoxin (oxidized)  (cytosol)

86. rxn90003, EC 2.7.2.3
   H+ + dATP + 3-Phosphoglycerate <-> dADP + 1,3-Bisphospho-D-glycerate  (cytosol)

87. rxn90002, EC 2.7.2.3
   H+ + 3-Phosphoglycerate + dGTP <-> 1,3-Bisphospho-D-glycerate + dGDP  (cytosol)

88. mevalonate kinase (ctp), EC 2.7.1.36
   CTP + Mevalonic acid -> CDP + 5-phosphomevalonate  (cytosol)

89. phosphopantothenate-cysteine ligase, EC 6.3.2.5
   CTP + L-Cysteine + 4-phosphopantothenate -> Phosphate + H+ + CDP + (R)-4'-Phosphopantothenoyl-L-cysteine  (cytosol)

90. isoheptadecanoyl-phosphatidate cytidylyltransferase, EC 2.7.7.41
   CTP + 1,2-diisoheptadecanoyl-sn-glycerol 3-phosphate <-> PPi + CDP-1,2-diisoheptadecanoylglycerol  (cytosol)

91. isoheptadecanoyl-CDPdiacylglycerol:sn-glycerol-3-phosphate 3-phosphatidyltransferase, EC 2.7.8.5
   Glycerol-3-phosphate + CDP-1,2-diisoheptadecanoylglycerol -> CMP + Diisoheptadecanoylphosphatidylglycerophosphate  (cytosol)

92. isoheptadecanoyl-Phosphatidylglycerophosphate phosphohydrolase, EC 3.1.3.27
   H2O + Diisoheptadecanoylphosphatidylglycerophosphate -> Phosphate + H+ + Diisoheptadecanoylphosphatidylglycerol  (cytosol)

93. anteisoheptadecanoyl-phosphatidate cytidylyltransferase, EC 2.7.7.41
   CTP + 1,2-dianteisoheptadecanoyl-sn-glycerol 3-phosphate <-> PPi + CDP-1,2-dianteisoheptadecanoylglycerol  (cytosol)

94. anteisoheptadecanoyl-CDPdiacylglycerol:sn-glycerol-3-phosphate 3-phosphatidyltransferase, EC 2.7.8.5
   Glycerol-3-phosphate + CDP-1,2-dianteisoheptadecanoylglycerol -> CMP + Dianteisoheptadecanoylphosphatidylglycerophosphate  (cytosol)

95. anteisoheptadecanoyl-Phosphatidylglycerophosphate phosphohydrolase, EC 3.1.3.27
   H2O + Dianteisoheptadecanoylphosphatidylglycerophosphate -> Phosphate + H+ + Dianteisoheptadecanoylphosphatidylglycerol  (cytosol)

96. isotetradecanoyl-phosphatidate cytidylyltransferase, EC 2.7.7.41
   CTP + 1,2-diisotetradecanoyl-sn-glycerol 3-phosphate <-> PPi + CDP-1,2-diisotetradecanoylglycerol  (cytosol)

97. isotetradecanoyl-CDPdiacylglycerol:sn-glycerol-3-phosphate 3-phosphatidyltransferase, EC 2.7.8.5
   Glycerol-3-phosphate + CDP-1,2-diisotetradecanoylglycerol -> CMP + Diisotetradecanoylphosphatidylglycerophosphate  (cytosol)

98. isotetradecanoyl-Phosphatidylglycerophosphate phosphohydrolase, EC 3.1.3.27
   H2O + Diisotetradecanoylphosphatidylglycerophosphate -> Phosphate + H+ + Diisotetradecanoylphosphatidylglycerol  (cytosol)

99. isopentadecanoyl-phosphatidate cytidylyltransferase, EC 2.7.7.41
   CTP + 1,2-diisopentadecanoyl-sn-glycerol 3-phosphate <-> PPi + CDP-1,2-diisopentadecanoylglycerol  (cytosol)

100. isopentadecanoyl-CDPdiacylglycerol:sn-glycerol-3-phosphate 3-phosphatidyltransferase, EC 2.7.8.5
   Glycerol-3-phosphate + CDP-1,2-diisopentadecanoylglycerol -> CMP + Diisopentadecanoylphosphatidylglycerophosphate  (cytosol)

101. isopentadecanoyl-Phosphatidylglycerophosphate phosphohydrolase, EC 3.1.3.27
   H2O + Diisopentadecanoylphosphatidylglycerophosphate -> Phosphate + H+ + Diisopentadecanoylphosphatidylglycerol  (cytosol)

102. anteisopentadecanoyl-phosphatidate cytidylyltransferase, EC 2.7.7.41
   CTP + 1,2-dianteisopentadecanoyl-sn-glycerol 3-phosphate <-> PPi + CDP-1,2-dianteisopentadecanoylglycerol  (cytosol)

103. anteisopentadecanoyl-CDPdiacylglycerol:sn-glycerol-3-phosphate 3-phosphatidyltransferase, EC 2.7.8.5
   Glycerol-3-phosphate + CDP-1,2-dianteisopentadecanoylglycerol -> CMP + Dianteisopentadecanoylphosphatidylglycerophosphate  (cytosol)

104. anteisopentadecanoyl-Phosphatidylglycerophosphate phosphohydrolase, EC 3.1.3.27
   H2O + Dianteisopentadecanoylphosphatidylglycerophosphate -> Phosphate + H+ + Dianteisopentadecanoylphosphatidylglycerol  (cytosol)

105. isohexadecanoyl-phosphatidate cytidylyltransferase, EC 2.7.7.41
   CTP + 1,2-diisohexadecanoyl-sn-glycerol 3-phosphate <-> PPi + CDP-1,2-diisohexadecanoylglycerol  (cytosol)

106. isohexadecanoyl-CDPdiacylglycerol:sn-glycerol-3-phosphate 3-phosphatidyltransferase, EC 2.7.8.5
   Glycerol-3-phosphate + CDP-1,2-diisohexadecanoylglycerol -> CMP + Diisohexadecanoylphosphatidylglycerophosphate  (cytosol)

107. isohexadecanoyl-Phosphatidylglycerophosphate phosphohydrolase, EC 3.1.3.27
   H2O + Diisohexadecanoylphosphatidylglycerophosphate -> Phosphate + H+ + Diisohexadecanoylphosphatidylglycerol  (cytosol)

108. 6-Phospho-beta-D-glucosyl-(1,4)-D-gluxose glucohydrolase, EC 3.2.1.86
   H2O + cellobiose 6-phoshate -> D-Glucose + D-glucose-6-phosphate  (cytosol)

109. Amylomaltase (maltohexaose), EC 2.4.1.25
   Maltose + Maltohexaose <-> D-Glucose + Maltoheptaose  (cytosol)

110. Glucokinase, EC 2.7.1.2
   ATP + D-Glucose -> ADP + beta-D-Glucose 6-phosphate  (cytosol)

111. beta-glucosidase (methyl-alpha-D-glucoside), EC 3.2.1.21
   H2O + alpha-Methyl-D-glucoside <-> D-Glucose + Methanol  (cytosol)

112. beta-glucosidase, EC 3.2.1.21
   H2O + beta-Methylglucoside <-> D-Glucose + Methanol  (cytosol)

113. Glycerophosphodiester glycerophosphohydrolase, EC 3.1.4.46
   H2O + Glycerophosphodiester -> Alcohol + Glycerol-3-phosphate  (cytosol)

114. G3POA_BS, EC 2.3.1.15
   Glycerol-3-phosphate + 0.1 Palmitoyl-CoA + 0.03 strcoa + 0.03 Myristoyl-CoA + 0.07 fa11coa + 0.17 fa12coa + 0.01 fa1coa + 0.2 fa3coa + 0.34 fa4coa + 0.05 fa6coa <-> CoA + 0.01 1ag3p_BS  (cytosol)

115. glycerol-3-phosphate O-acyltransferase, EC 2.3.1.15
   Glycerol-3-phosphate + 0.1 Palmitoyl-CoA + 0.03 strcoa + 0.03 Myristoyl-CoA + 0.07 Iso-C17:0 CoA + 0.17 Anteiso-C17:0 CoA + 0.01 Iso-C14:0 CoA + 0.2 Iso-C15:0 CoA + 0.34 Anteiso-C15:0 CoA + 0.05 Iso-C16:0 CoA <-> CoA + 0.01 1ag3p_BS  (cytosol)

116. glycerol-3-phosphate acyltransferase (C12:0), EC 2.3.1.15
   Glycerol-3-phosphate + Dodecanoyl-ACP -> ACP + 1-dodecanoyl-sn-glycerol 3-phosphate  (cytosol)

117. tetradecanoyl-ACP:[acyl-carrier-protein] transferase, EC 2.3.1.1
   CoA + Myristoyl-ACP <-> Myristoyl-CoA + ACP  (cytosol)

118. myristoyl-glycerol-3-phosphate O-acyltransferase, EC 2.3.1.15
   Glycerol-3-phosphate + Myristoyl-CoA -> CoA + 1-tetradecanoyl-sn-glycerol 3-phosphate  (cytosol)

119. 1-tetradecanoyl-sn-glycerol 3-phosphate O-acyltransferase (n-C14:0), EC 2.3.1.51
   Myristoyl-ACP + 1-tetradecanoyl-sn-glycerol 3-phosphate -> ACP + 1,2-ditetradecanoyl-sn-glycerol 3-phosphate  (cytosol)

120. 1-tetradec-7-enoyl-sn-glycerol 3-phosphate O-acyltransferase (n-C14:1), EC 2.3.1.51
   Tetradecenoyl-ACP + 1-tetradec-7-enoyl-sn-glycerol 3-phosphate <-> ACP + 1,2-ditetradec-7-enoyl-sn-glycerol 3-phosphate  (cytosol)

121. 1-octadec-7-enoyl-sn-glycerol 3-phosphate O-acyltransferase (n-C18:1), EC 2.3.1.51
   Octadecenoyl-ACP + 1-octadec-11-enoyl-sn-glycerol 3-phosphate <-> ACP + 1,2-dioctadec-11-enoyl-sn-glycerol 3-phosphate  (cytosol)

122. glycerol-3-phosphate acyltransferase (C14:1), EC 2.3.1.15
   Glycerol-3-phosphate + Tetradecenoyl-ACP <-> ACP + 1-tetradec-7-enoyl-sn-glycerol 3-phosphate  (cytosol)

123. glycerol-3-phosphate acyltransferase (C18:1), EC 2.3.1.15
   Glycerol-3-phosphate + Octadecenoyl-ACP <-> ACP + 1-octadec-11-enoyl-sn-glycerol 3-phosphate  (cytosol)

124. Lysophospholipase L1 (2-acylglycerophosphotidate, n-C18:1) (periplasm), EC 3.1.1.5
   H2O + 1-octadec-11-enoyl-sn-glycerol 3-phosphate -> H+ + Glycerol-3-phosphate + octadecenoate  (cytosol)

125. glycerol-3-phosphate acyltransferase (C14:0), EC 2.3.1.15
   Glycerol-3-phosphate + Myristoyl-ACP -> ACP + 1-tetradecanoyl-sn-glycerol 3-phosphate  (cytosol)

126. Lysophospholipase L1 (2-acylglycerophosphotidate, n-C14:0) (periplasm), EC 3.1.1.5
   H2O + 1-tetradecanoyl-sn-glycerol 3-phosphate -> H+ + Glycerol-3-phosphate + Myristic acid  (cytosol)

127. glycerol-3-phosphate acyltransferase (C16:0), EC 2.3.1.15
   Glycerol-3-phosphate + Palmitoyl-ACP -> ACP + 1-hexadecanoyl-sn-glycerol 3-phosphate  (cytosol)

128. 1-hexadecanoyl-sn-glycerol 3-phosphate O-acyltransferase (n-C16:0), EC 2.3.1.51
   Palmitoyl-ACP + 1-hexadecanoyl-sn-glycerol 3-phosphate -> ACP + 1,2-dihexadecanoyl-sn-glycerol 3-phosphate  (cytosol)

129. Phosphatidate phosphatase (n-C16:0), EC 3.1.3.4
   H2O + 1,2-dihexadecanoyl-sn-glycerol 3-phosphate -> Phosphate + H+ + 1,2-Diacyl-sn-glycerol dihexadecanoyl  (cytosol)

130. diacylglycerol kinase (n-C16:0), EC 2.7.1.107
   ATP + 1,2-Diacyl-sn-glycerol dihexadecanoyl -> ADP + 1,2-dihexadecanoyl-sn-glycerol 3-phosphate  (cytosol)

131. Lysophospholipase L1 (2-acylglycerophosphotidate, n-C16:0) (periplasm), EC 3.1.1.5
   H2O + 1-hexadecanoyl-sn-glycerol 3-phosphate -> H+ + Glycerol-3-phosphate + Palmitate  (cytosol)

132. glycerol-3-phosphate acyltransferase (C16:1), EC 2.3.1.15
   Glycerol-3-phosphate + Hexadecenoyl-ACP -> ACP + 1-hexadec-9-enoyl-sn-glycerol 3-phosphate  (cytosol)

133. 1-hexadec-7-enoyl-sn-glycerol 3-phosphate O-acyltransferase (n-C16:1), EC 2.3.1.51
   Hexadecenoyl-ACP + 1-hexadec-9-enoyl-sn-glycerol 3-phosphate -> ACP + 1,2-dihexadec-9-enoyl-sn-glycerol 3-phosphate  (cytosol)

134. Phosphatidate phosphatase (n-C16:1), EC 3.1.3.4
   H2O + 1,2-dihexadec-9-enoyl-sn-glycerol 3-phosphate -> Phosphate + H+ + 1,2-Diacyl-sn-glycerol dihexadec-9-enoyl  (cytosol)

135. diacylglycerol kinase (n-C16:1), EC 2.7.1.107
   ATP + 1,2-Diacyl-sn-glycerol dihexadec-9-enoyl -> ADP + 1,2-dihexadec-9-enoyl-sn-glycerol 3-phosphate  (cytosol)

136. Lysophospholipase L1 (2-acylglycerophosphotidate, n-C16:1) (periplasm), EC 3.1.1.5
   H2O + 1-hexadec-9-enoyl-sn-glycerol 3-phosphate -> H+ + Glycerol-3-phosphate + hexadecenoate  (cytosol)

137. glycerol-3-phosphate acyltransferase (C18:0), EC 2.3.1.15
   Glycerol-3-phosphate + Octadecanoyl-ACP -> ACP + 1-octadecanoyl-sn-glycerol 3-phosphate  (cytosol)

138. 1-octadecanoyl-sn-glycerol 3-phosphate O-acyltransferase (n-C18:0), EC 2.3.1.51
   Octadecanoyl-ACP + 1-octadecanoyl-sn-glycerol 3-phosphate -> ACP + 1,2-dioctadecanoyl-sn-glycerol 3-phosphate  (cytosol)

139. Phosphatidate phosphatase (n-C18:0), EC 3.1.3.4
   H2O + 1,2-dioctadecanoyl-sn-glycerol 3-phosphate -> Phosphate + H+ + 1,2-Diacyl-sn-glycerol dioctadecanoyl  (cytosol)

140. diacylglycerol kinase (n-C18:0), EC 2.7.1.107
   ATP + 1,2-Diacyl-sn-glycerol dioctadecanoyl -> ADP + 1,2-dioctadecanoyl-sn-glycerol 3-phosphate  (cytosol)

141. Lysophospholipase L1 (2-acylglycerophosphotidate, n-C18:0) (periplasm), EC 3.1.1.5
   H2O + 1-octadecanoyl-sn-glycerol 3-phosphate -> H+ + Glycerol-3-phosphate + ocdca  (cytosol)

142. palmitoyl-glycerol-3-phosphate O-acyltransferase, EC 2.3.1.15
   Glycerol-3-phosphate + Palmitoyl-CoA -> CoA + 1-hexadecanoyl-sn-glycerol 3-phosphate  (cytosol)

143. palmitoyl-1-acylglycerol-3-phosphate O-acyltransferase, EC 2.3.1.51
   Palmitoyl-CoA + 1-hexadecanoyl-sn-glycerol 3-phosphate -> CoA + 1,2-dihexadecanoyl-sn-glycerol 3-phosphate  (cytosol)

144. isoheptadecanoyl-glycerol-3-phosphate O-acyltransferase, EC 2.3.1.15
   Glycerol-3-phosphate + fa11coa -> CoA + 1-isoheptadecanoyl-sn-glycerol 3-phosphate  (cytosol)

145. isoheptadecanoyl-1-acylglycerol-3-phosphate O-acyltransferase, EC 2.3.1.51
   fa11coa + 1-isoheptadecanoyl-sn-glycerol 3-phosphate -> CoA + 1,2-diisoheptadecanoyl-sn-glycerol 3-phosphate  (cytosol)

146. isoheptadecanoyl-phosphatidic acid phosphatase, EC 3.1.3.4
   H2O + 1,2-diisoheptadecanoyl-sn-glycerol 3-phosphate -> Phosphate + H+ + 1,2-Diisoheptadecanoyl-sn-glycerol  (cytosol)

147. isoheptadecanoyl-Diacylglycerol kinase, EC 2.7.1.107
   ATP + 1,2-Diisoheptadecanoyl-sn-glycerol -> ADP + 1,2-diisoheptadecanoyl-sn-glycerol 3-phosphate  (cytosol)

148. anteisoheptadecanoyl-glycerol-3-phosphate O-acyltransferase, EC 2.3.1.15
   Glycerol-3-phosphate + fa12coa -> CoA + 1-anteisoheptadecanoyl-sn-glycerol 3-phosphate  (cytosol)

149. anteisoheptadecanoyl-1-acylglycerol-3-phosphate O-acyltransferase, EC 2.3.1.51
   fa12coa + 1-anteisoheptadecanoyl-sn-glycerol 3-phosphate -> CoA + 1,2-dianteisoheptadecanoyl-sn-glycerol 3-phosphate  (cytosol)

150. anteisoheptadecanoyl-phosphatidic acid phosphatase, EC 3.1.3.4
   H2O + 1,2-dianteisoheptadecanoyl-sn-glycerol 3-phosphate -> Phosphate + H+ + 1,2-Dianteisoheptadecanoyl-sn-glycerol  (cytosol)

151. anteisoheptadecanoyl-Diacylglycerol kinase, EC 2.7.1.107
   ATP + 1,2-Dianteisoheptadecanoyl-sn-glycerol -> ADP + 1,2-dianteisoheptadecanoyl-sn-glycerol 3-phosphate  (cytosol)

152. isotetradecanoyl-glycerol-3-phosphate O-acyltransferase, EC 2.3.1.15
   Glycerol-3-phosphate + fa1coa -> CoA + 1-isotetradecanoyl-sn-glycerol 3-phosphate  (cytosol)

153. isotetradecanoyl-1-acylglycerol-3-phosphate O-acyltransferase, EC 2.3.1.51
   fa1coa + 1-isotetradecanoyl-sn-glycerol 3-phosphate -> CoA + 1,2-diisotetradecanoyl-sn-glycerol 3-phosphate  (cytosol)

154. isotetradecanoyl-phosphatidic acid phosphatase, EC 3.1.3.4
   H2O + 1,2-diisotetradecanoyl-sn-glycerol 3-phosphate -> Phosphate + H+ + 1,2-Diisotetradecanoyl-sn-glycerol  (cytosol)

155. isotetradecanoyl-Diacylglycerol kinase, EC 2.7.1.107
   ATP + 1,2-Diisotetradecanoyl-sn-glycerol -> ADP + 1,2-diisotetradecanoyl-sn-glycerol 3-phosphate  (cytosol)

156. isopentadecanoyl-glycerol-3-phosphate O-acyltransferase, EC 2.3.1.15
   Glycerol-3-phosphate + fa3coa -> CoA + 1-isopentadecanoyl-sn-glycerol 3-phosphate  (cytosol)

157. isopentadecanoyl-1-acylglycerol-3-phosphate O-acyltransferase, EC 2.3.1.51
   fa3coa + 1-isopentadecanoyl-sn-glycerol 3-phosphate -> CoA + 1,2-diisopentadecanoyl-sn-glycerol 3-phosphate  (cytosol)

158. isopentadecanoyl-phosphatidic acid phosphatase, EC 3.1.3.4
   H2O + 1,2-diisopentadecanoyl-sn-glycerol 3-phosphate -> Phosphate + H+ + 1,2-Diisopentadecanoyl-sn-glycerol  (cytosol)

159. isopentadecanoyl-Diacylglycerol kinase, EC 2.7.1.107
   ATP + 1,2-Diisopentadecanoyl-sn-glycerol -> ADP + 1,2-diisopentadecanoyl-sn-glycerol 3-phosphate  (cytosol)

160. anteisopentadecanoyl-glycerol-3-phosphate O-acyltransferase, EC 2.3.1.15
   Glycerol-3-phosphate + fa4coa -> CoA + 1-anteisopentadecanoyl-sn-glycerol 3-phosphate  (cytosol)

161. anteisopentadecanoyl-1-acylglycerol-3-phosphate O-acyltransferase, EC 2.3.1.51
   fa4coa + 1-anteisopentadecanoyl-sn-glycerol 3-phosphate -> CoA + 1,2-dianteisopentadecanoyl-sn-glycerol 3-phosphate  (cytosol)

162. anteisopentadecanoyl-phosphatidic acid phosphatase, EC 3.1.3.4
   H2O + 1,2-dianteisopentadecanoyl-sn-glycerol 3-phosphate -> Phosphate + H+ + 1,2-Dianteisopentadecanoyl-sn-glycerol  (cytosol)

163. anteisopentadecanoyl-Diacylglycerol kinase, EC 2.7.1.107
   ATP + 1,2-Dianteisopentadecanoyl-sn-glycerol -> ADP + 1,2-dianteisopentadecanoyl-sn-glycerol 3-phosphate  (cytosol)

164. isohexadecanoyl-glycerol-3-phosphate O-acyltransferase, EC 2.3.1.15
   Glycerol-3-phosphate + fa6coa -> CoA + 1-isohexadecanoyl-sn-glycerol 3-phosphate  (cytosol)

165. isohexadecanoyl-1-acylglycerol-3-phosphate O-acyltransferase, EC 2.3.1.51
   fa6coa + 1-isohexadecanoyl-sn-glycerol 3-phosphate -> CoA + 1,2-diisohexadecanoyl-sn-glycerol 3-phosphate  (cytosol)

166. isohexadecanoyl-phosphatidic acid phosphatase, EC 3.1.3.4
   H2O + 1,2-diisohexadecanoyl-sn-glycerol 3-phosphate -> Phosphate + H+ + 1,2-Diisohexadecanoyl-sn-glycerol  (cytosol)

167. isohexadecanoyl-Diacylglycerol kinase, EC 2.7.1.107
   ATP + 1,2-Diisohexadecanoyl-sn-glycerol -> ADP + 1,2-diisohexadecanoyl-sn-glycerol 3-phosphate  (cytosol)

168. fatty-acid-CoA ligase (octadecanoate transport via vectoral Co-A coupling), EC 6.2.1.3
   ATP + CoA + H+ + ocdca -> PPi + AMP + strcoa  (cytosol)

169. stearoyl-1-acylglycerol-3-phosphate O-acyltransferase, EC 2.3.1.51
   strcoa + 1-octadecanoyl-sn-glycerol 3-phosphate -> CoA + 1,2-dioctadecanoyl-sn-glycerol 3-phosphate  (cytosol)

170. fatty-acid-CoA ligase (hexadecenoate transport via vectoral Co-A coupling), EC 6.2.1.3
   ATP + CoA + H+ + hexadecenoate -> PPi + AMP + Hexadecenoyl-CoA  (cytosol)

171. myristoyl-1-acylglycerol-3-phosphate O-acyltransferase, EC 2.3.1.51
   Myristoyl-CoA + 1-tetradecanoyl-sn-glycerol 3-phosphate -> CoA + 1,2-ditetradecanoyl-sn-glycerol 3-phosphate  (cytosol)

172. Phosphatidate phosphatase (n-C14:0), EC 3.1.3.4
   H2O + 1,2-ditetradecanoyl-sn-glycerol 3-phosphate -> Phosphate + H+ + 1,2-Diacyl-sn-glycerol ditetradecanoyl  (cytosol)

173. diacylglycerol kinase (n-C14:0), EC 2.7.1.107
   ATP + 1,2-Diacyl-sn-glycerol ditetradecanoyl -> ADP + 1,2-ditetradecanoyl-sn-glycerol 3-phosphate  (cytosol)

174. fatty-acid-CoA ligase (octadecenoate transport via vectoral Co-A coupling), EC 6.2.1.3
   ATP + CoA + H+ + octadecenoate -> PPi + AMP + Octadecenoyl-CoA  (cytosol)

175. Lysophospholipase L1 (2-acylglycerophosphotidate, n-C14:1) (periplasm), EC 3.1.1.5
   H2O + 1-tetradec-7-enoyl-sn-glycerol 3-phosphate -> H+ + Glycerol-3-phosphate + tetradecenoate  (cytosol)

176. fatty-acid-CoA ligase (tetradecenoate transport via vectoral Co-A coupling), EC 6.2.1.3
   ATP + CoA + H+ + tetradecenoate -> PPi + AMP + Tetradecenoyl-CoA  (cytosol)

177. Phosphatidate phosphatase (n-C18:1), EC 3.1.3.4
   H2O + 1,2-dioctadec-11-enoyl-sn-glycerol 3-phosphate -> Phosphate + H+ + 1,2-Diacyl-sn-glycerol dioctadec-11-enoyl  (cytosol)

178. diacylglycerol kinase (n-C18:1), EC 2.7.1.107
   ATP + 1,2-Diacyl-sn-glycerol dioctadec-11-enoyl -> ADP + 1,2-dioctadec-11-enoyl-sn-glycerol 3-phosphate  (cytosol)

179. Phosphatidate phosphatase (n-C14:1), EC 3.1.3.4
   H2O + 1,2-ditetradec-7-enoyl-sn-glycerol 3-phosphate -> Phosphate + H+ + 1,2-Diacyl-sn-glycerol ditetradec-7-enoyl  (cytosol)

180. diacylglycerol kinase (n-C14:1), EC 2.7.1.107
   ATP + 1,2-Diacyl-sn-glycerol ditetradec-7-enoyl -> ADP + 1,2-ditetradec-7-enoyl-sn-glycerol 3-phosphate  (cytosol)

181. 1-tetradecanoyl-sn-glycerol 3-phosphate O-acyltransferase (n-C12:0), EC 2.3.1.51
   Dodecanoyl-ACP + 1-dodecanoyl-sn-glycerol 3-phosphate -> ACP + 1,2-didodecanoyl-sn-glycerol 3-phosphate  (cytosol)

182. Phosphatidate phosphatase (n-C12:0), EC 3.1.3.4
   H2O + 1,2-didodecanoyl-sn-glycerol 3-phosphate -> Phosphate + H+ + 1,2-Diacyl-sn-glycerol didodecanoyl  (cytosol)

183. diacylglycerol kinase (n-C12:0), EC 2.7.1.107
   ATP + 1,2-Diacyl-sn-glycerol didodecanoyl -> ADP + 1,2-didodecanoyl-sn-glycerol 3-phosphate  (cytosol)

184. Lysophospholipase L1 (2-acylglycerophosphotidate, n-C12:0) (periplasm), EC 3.1.1.5
   H2O + 1-dodecanoyl-sn-glycerol 3-phosphate -> H+ + Glycerol-3-phosphate + ddca  (cytosol)

185. fatty-acid-CoA ligase (dodecanoate transport via vectoral Co-A coupling), EC 6.2.1.3
   ATP + CoA + H+ + ddca -> PPi + AMP + Lauroyl-CoA  (cytosol)

186. Glycerone phosphate phosphohydrolase (alkaline optimum), EC 3.1.3.1
   H2O + Glycerone-phosphate -> Phosphate + H+ + Glycerone  (cytosol)

187. sn-Glycero-3-phospho-1-inositol glycerophosphohydrolase, EC 3.1.4.44, 3.1.4.46
   H2O + sn-glycero-3-Phospho-1-inositol -> Glycerol-3-phosphate + L-Inositol  (cytosol)

188. S-(5-deoxy-D-ribos-5-yl)-L-homocysteine homocysteine-lyase, EC 4.4.1.21
   H2O + S-Ribosylhomocysteine -> D-Ribose + Homocysteine  (cytosol)

189. citrate hydro-lyase, EC 4.2.1.3
   Citrate <-> Isocitrate  (cytosol)

190. Lactose 6-phosphate galactohydrolase, EC 3.2.1.23
   H2O + Lactose-6-phosphate -> Phosphate + H+ + LACT  (cytosol)

191. Lactose galactohydrolase, EC 3.2.1.108, 3.2.1.23
   H2O + LACT -> D-Glucose + Galactose  (cytosol)

192. aldose-1-epimerase, EC 5.1.3.3
   beta D-Galactose <-> Galactose  (cytosol)

193. butanoate:NAD+ delta2-oxidoreductase, EC 1.3.1.31
   NADH + H+ + 2-Butenoate -> NAD + Butyrate  (cytosol)

194. Dihydrolipoamide:NAD+ oxidoreductase, EC 1.8.1.4
   NAD + Dihydrolipoamide <-> NADH + H+ + Lipoamide  (cytosol)

195. Isomaltose 6-alpha-D-glucanohydrolase, EC 3.2.1.10
   H2O + Brachiose -> 2 D-Glucose  (cytosol)

196. N-Acyl-O-acetylneuraminate O-acetylesterase, EC 3.1.1.53
   H2O + N-Acetyl-O-acetylneuraminate -> Acetate + H+ + Neu5Ac  (cytosol)

197. Pyrimidine-5'-nucleotide phosphoribo(deoxyribo)hydrolase, EC 3.2.2.10
   H2O + Pyrimidine 5'-nucleotide -> 3 H+ + ribose-5-phosphate + Pyrimidine  (cytosol)

198. D-Sedoheptulose-7-phosphate:thiamin diphosphate, EC 2.2.1.1
   TPP + Sedoheptulose7-phosphate <-> ribose-5-phosphate + 2-(1,2-Dihydroxyethyl)-TPP  (cytosol)

199. D-xylulose-5-phosphate:thiamin diphosphate, EC 2.2.1.1, 2.2.1.3
   TPP + D-Xylulose5-phosphate <-> Glyceraldehyde3-phosphate + 2-(1,2-Dihydroxyethyl)-TPP  (cytosol)

200. Pyrimidine-nucleoside:orthophosphate alpha-D-ribosyltransferase, EC 2.4.2.2
   Phosphate + N-D-Ribosylpyrimidine <-> Pyrimidine + Ribose 1-phosphate  (cytosol)

201. Purine nucleoside:orthophosphate ribosyltransferase, EC 2.4.2.1
   Phosphate + H+ + Nebularine <-> Purine + Ribose 1-phosphate  (cytosol)

202. Shikimate:NADP+ 5-oxidoreductase, EC 1.1.1.25
   NADPH + H+ + 5-Dehydroshikimate -> NADP + Shikimate  (cytosol)

203. 2-Acyl-sn-glycero-3-phosphocholine acylhydrolase, EC 3.1.1.5
   H2O + 3-Lysolecithin -> Carboxylic acid + H+ + Glycerophosphocholine  (cytosol)

204. ATP:D-hexose 6-phosphotransferase, EC 2.7.1.1
   ATP + D-Hexose -> ADP + D-Hexose 6-phosphate  (cytosol)

205. ATP:D-hexose 6-phosphotransferase, EC 2.7.1.1
   ATP + Sorbitol -> ADP + Sorbitol 6-phosphate  (cytosol)

206. 2-Propyn-1-al:NAD+ oxidoreductase, EC 1.2.1.3
   H2O + NAD + 2-Propyn-1-al -> NADH + 2 H+ + Propynoate  (cytosol)

207. 3'-Ribonucleotide phosphohydrolase, EC 3.1.3.6
   H2O + 3'-Ribonucleotide -> Phosphate + H+ + Ribonucleoside  (cytosol)

208. (S)-2-methylbutanoyl-CoA:acceptor 2,3-oxidoreductase, EC 1.3.99.3, 1.3.99.12, 1.3.99.2
   FADH2 + Tiglyl-CoA -> FAD + 2-Methylbutyryl-CoA  (cytosol)

209. 1-Palmitoylglycerol-3-phosphate:NADP+ oxidoreductase, EC 1.1.1.101
   NADPH + H+ + Palmitoylglycerone phosphate -> NADP + 1-Palmitoylglycerol 3-phosphate  (cytosol)